Ligand: CNTN1
Organism: Macaca mulatta

Receptors in cell-cell communication lists:
NCAM1: listed by ConnectomeDB2025; inferred from the human pair; PMID 12139915
NFASC: listed by ConnectomeDB2025; inferred from the human pair; PMID 27017186, 31501903
NOTCH1: listed by ConnectomeDB2025; inferred from the human pair; PMID 14567914
NOTCH2: listed by ConnectomeDB2025; inferred from the human pair; PMID 14567914
PTPRB: listed by ConnectomeDB2025; inferred from the human pair; PMID 9049255
PTPRZ1: listed by ConnectomeDB2025; inferred from the human pair; PMID 10103110, 20133774, 21969550